Glyma.02G058800 targets
Glycine max, PlantRegMap

Method: promoter scan with the factor's binding motif, no further support

Genes with the motif in their promoter (1574):
Glyma.01G003500, Glyma.01G005100, Glyma.01G005200, Glyma.01G006400, Glyma.01G016700, Glyma.01G017200, Glyma.01G020800, Glyma.01G022000, Glyma.01G023200, Glyma.01G023800, Glyma.01G026300, Glyma.01G030400, Glyma.01G040100, Glyma.01G042400, Glyma.01G042500, Glyma.01G044500, Glyma.01G050700, Glyma.01G055500, Glyma.01G056100, Glyma.01G059100, Glyma.01G070500, Glyma.01G077100, Glyma.01G078300, Glyma.01G080700, Glyma.01G087800,
Glyma.01G096200, Glyma.01G097400, Glyma.01G105600, Glyma.01G110900, Glyma.01G119400, Glyma.01G123100, Glyma.01G125000, Glyma.01G129900, Glyma.01G131100, Glyma.01G144000, Glyma.01G144200, Glyma.01G144500, Glyma.01G150400, Glyma.01G151300, Glyma.01G151900, Glyma.01G152600, Glyma.01G157900, Glyma.01G159700, Glyma.01G162100, Glyma.01G171200, Glyma.01G171700, Glyma.01G172000, Glyma.01G173700, Glyma.01G174100, Glyma.01G177100,
Glyma.01G178300, Glyma.01G187500, Glyma.01G188300, Glyma.01G189400, Glyma.01G190600, Glyma.01G195500, Glyma.01G195600, Glyma.01G195800, Glyma.01G200000, Glyma.01G206700, Glyma.01G207100, Glyma.01G208400, Glyma.01G209000, Glyma.01G214300, Glyma.01G219900, Glyma.01G222000, Glyma.01G224100, Glyma.01G225500, Glyma.01G231000, Glyma.01G238200, Glyma.01G241500, Glyma.02G006600, Glyma.02G006700, Glyma.02G011000, Glyma.02G014000,
Glyma.02G021700, Glyma.02G029700, Glyma.02G041200, Glyma.02G041400, Glyma.02G044400, Glyma.02G045800, Glyma.02G045900, Glyma.02G052400, Glyma.02G054800, Glyma.02G055300, Glyma.02G056300, Glyma.02G059800, Glyma.02G060800, Glyma.02G076500, Glyma.02G076700, Glyma.02G077400, Glyma.02G077500, Glyma.02G079300, Glyma.02G080800, Glyma.02G081100, Glyma.02G083300, Glyma.02G087500, Glyma.02G089000, Glyma.02G089800, Glyma.02G090300,
Glyma.02G090600, Glyma.02G093500, Glyma.02G096400, Glyma.02G104300, Glyma.02G105000, Glyma.02G111500, Glyma.02G127700, Glyma.02G131100, Glyma.02G132300, Glyma.02G134300, Glyma.02G140000, Glyma.02G140200, Glyma.02G143300, Glyma.02G152800, Glyma.02G154400, Glyma.02G164700, Glyma.02G165800, Glyma.02G168200, Glyma.02G180400, Glyma.02G182000, Glyma.02G186300, Glyma.02G198200, Glyma.02G199400, Glyma.02G206100, Glyma.02G208400,
Glyma.02G214700, Glyma.02G219100, Glyma.02G221100, Glyma.02G222300, Glyma.02G227900, Glyma.02G234800, Glyma.02G237700, Glyma.02G248900, Glyma.02G253100, Glyma.02G254100, Glyma.02G263400, Glyma.02G263600, Glyma.02G263700, Glyma.02G267300, Glyma.02G272200, Glyma.02G272800, Glyma.02G274900, Glyma.02G281000, Glyma.02G282100, Glyma.02G289700, Glyma.02G290800, Glyma.02G294500, Glyma.02G296000, Glyma.02G299000, Glyma.02G304100,
Glyma.02G309400, Glyma.03G004600, Glyma.03G005200, Glyma.03G030200, Glyma.03G034100, Glyma.03G034900, Glyma.03G036000, Glyma.03G042500, Glyma.03G042700, Glyma.03G045600, Glyma.03G050400, Glyma.03G055600, Glyma.03G060900, Glyma.03G065500, Glyma.03G066600, Glyma.03G066700, Glyma.03G075000, Glyma.03G076500, Glyma.03G080900, Glyma.03G090500, Glyma.03G093200, Glyma.03G110900, Glyma.03G114200, Glyma.03G120900, Glyma.03G122200,
Glyma.03G122700, Glyma.03G126600, Glyma.03G132600, Glyma.03G133400, Glyma.03G133900, Glyma.03G137900, Glyma.03G138600, Glyma.03G141300, Glyma.03G144400, Glyma.03G145400, Glyma.03G148600, Glyma.03G151500, Glyma.03G154700, Glyma.03G159100, Glyma.03G165200, Glyma.03G165400, Glyma.03G166300, Glyma.03G167400, Glyma.03G170700, Glyma.03G172000, Glyma.03G172500, Glyma.03G173300, Glyma.03G178300, Glyma.03G178800, Glyma.03G181600,
Glyma.03G181700, Glyma.03G187600, Glyma.03G189100, Glyma.03G189200, Glyma.03G195800, Glyma.03G195900, Glyma.03G196900, Glyma.03G197800, Glyma.03G200600, Glyma.03G202100, Glyma.03G209500, Glyma.03G209600, Glyma.03G212800, Glyma.03G213200, Glyma.03G213300, Glyma.03G215400, Glyma.03G222000, Glyma.03G223000, Glyma.03G223900, Glyma.03G226600, Glyma.03G238900, Glyma.03G240300, Glyma.03G247100, Glyma.03G248100, Glyma.03G254600,
Glyma.03G256200, Glyma.03G257200, Glyma.03G260100, Glyma.03G261300, Glyma.04G003200, Glyma.04G011900, Glyma.04G018700, Glyma.04G020100, Glyma.04G021100, Glyma.04G022700, Glyma.04G028400, Glyma.04G028500, Glyma.04G031000, Glyma.04G039800, Glyma.04G041200, Glyma.04G041500, Glyma.04G043800, Glyma.04G044000, Glyma.04G050100, Glyma.04G051500, Glyma.04G052300, Glyma.04G054900, Glyma.04G055000, Glyma.04G055100, Glyma.04G055300,
Glyma.04G059400, Glyma.04G061500, Glyma.04G061900, Glyma.04G072200, Glyma.04G074700, Glyma.04G075800, Glyma.04G076800, Glyma.04G085500, Glyma.04G092300, Glyma.04G092900, Glyma.04G095200, Glyma.04G095700, Glyma.04G096000, Glyma.04G099200, Glyma.04G103800, Glyma.04G106300, Glyma.04G108000, Glyma.04G108500, Glyma.04G109200, Glyma.04G110800, Glyma.04G116600, Glyma.04G118900, Glyma.04G123500, Glyma.04G128700, Glyma.04G129100,
Glyma.04G135900, Glyma.04G136400, Glyma.04G138100, Glyma.04G148300, Glyma.04G152200, Glyma.04G158200, Glyma.04G167500, Glyma.04G177600, Glyma.04G180600, Glyma.04G185400, Glyma.04G190600, Glyma.04G191500, Glyma.04G191900, Glyma.04G193600, Glyma.04G193900, Glyma.04G194000, Glyma.04G200400, Glyma.04G211900, Glyma.04G213100, Glyma.04G215600, Glyma.04G219600, Glyma.04G219700, Glyma.04G219800, Glyma.04G225700, Glyma.04G230200,
Glyma.04G230700, Glyma.04G233900, Glyma.04G239800, Glyma.04G240800, Glyma.04G243000, Glyma.04G246600, Glyma.04G248100, Glyma.04G253300, Glyma.05G002500, Glyma.05G003200, Glyma.05G004500, Glyma.05G011200, Glyma.05G012400, Glyma.05G017900, Glyma.05G019300, Glyma.05G020700, Glyma.05G022700, Glyma.05G028700, Glyma.05G032300, Glyma.05G035400, Glyma.05G037300, Glyma.05G039600, Glyma.05G042700, Glyma.05G043500, Glyma.05G045700,
Glyma.05G048200, Glyma.05G050300, Glyma.05G050700, Glyma.05G050900, Glyma.05G062300, Glyma.05G067200, Glyma.05G068400, Glyma.05G075600, Glyma.05G079100, Glyma.05G079500, Glyma.05G080300, Glyma.05G083800, Glyma.05G089700, Glyma.05G090500, Glyma.05G091600, Glyma.05G091700, Glyma.05G102200, Glyma.05G104100, Glyma.05G106400, Glyma.05G107600, Glyma.05G117100, Glyma.05G117200, Glyma.05G119100, Glyma.05G121000, Glyma.05G127100,
Glyma.05G127800, Glyma.05G128000, Glyma.05G131000, Glyma.05G139300, Glyma.05G139800, Glyma.05G142200, Glyma.05G143700, Glyma.05G154100, Glyma.05G156300, Glyma.05G156400, Glyma.05G159700, Glyma.05G161000, Glyma.05G164900, Glyma.05G166600, Glyma.05G172300, Glyma.05G175300, Glyma.05G180600, Glyma.05G182800, Glyma.05G187200, Glyma.05G190300, Glyma.05G190900, Glyma.05G191500, Glyma.05G195000, Glyma.05G197400, Glyma.05G198600,
Glyma.05G200700, Glyma.05G210500, Glyma.05G214400, Glyma.05G214900, Glyma.05G218000, Glyma.05G219700, Glyma.05G221100, Glyma.05G221800, Glyma.05G222800, Glyma.05G224200, Glyma.05G224700, Glyma.05G227000, Glyma.05G229500, Glyma.05G236900, Glyma.05G237800, Glyma.05G238300, Glyma.05G240000, Glyma.05G246500, Glyma.05G249000, Glyma.06G008100, Glyma.06G009400, Glyma.06G010400, Glyma.06G011800, Glyma.06G014000, Glyma.06G015700,
Glyma.06G016000, Glyma.06G026000, Glyma.06G026700, Glyma.06G026900, Glyma.06G027200, Glyma.06G027900, Glyma.06G032400, Glyma.06G037300, Glyma.06G039600, Glyma.06G042100, Glyma.06G042200, Glyma.06G043600, Glyma.06G044200, Glyma.06G047100, Glyma.06G050100, Glyma.06G051400, Glyma.06G052200, Glyma.06G052300, Glyma.06G052900, Glyma.06G054000, Glyma.06G054200, Glyma.06G055200, Glyma.06G057600, Glyma.06G060300, Glyma.06G060700,
Glyma.06G062900, Glyma.06G066200, Glyma.06G082300, Glyma.06G082700, Glyma.06G083500, Glyma.06G083600, Glyma.06G087100, Glyma.06G090900, Glyma.06G091200, Glyma.06G096600, Glyma.06G100900, Glyma.06G101100, Glyma.06G108200, Glyma.06G111400, Glyma.06G115800, Glyma.06G130900, Glyma.06G132100, Glyma.06G136700, Glyma.06G143700, Glyma.06G143800, Glyma.06G151500, Glyma.06G151900, Glyma.06G157400, Glyma.06G162000, Glyma.06G174100,
Glyma.06G175200, Glyma.06G178500, Glyma.06G182200, Glyma.06G183000, Glyma.06G187500, Glyma.06G192700, Glyma.06G194800, Glyma.06G204100, Glyma.06G209800, Glyma.06G216700, Glyma.06G216800, Glyma.06G224300, Glyma.06G227200, Glyma.06G233600, Glyma.06G234200, Glyma.06G235300, Glyma.06G241000, Glyma.06G243100, Glyma.06G248900, Glyma.06G249600, Glyma.06G251400, Glyma.06G251900, Glyma.06G254900, Glyma.06G258800, Glyma.06G260200,
Glyma.06G263000, Glyma.06G270900, Glyma.06G276000, Glyma.06G276500, Glyma.06G284000, Glyma.06G295200, Glyma.06G297800, Glyma.06G298700, Glyma.06G299000, Glyma.06G302900, Glyma.06G303000, Glyma.06G305600, Glyma.06G305900, Glyma.06G314700, Glyma.06G324600, Glyma.07G004700, Glyma.07G005200, Glyma.07G011200, Glyma.07G014600, Glyma.07G027000, Glyma.07G027300, Glyma.07G029800, Glyma.07G030800, Glyma.07G034700, Glyma.07G042100,
Glyma.07G042300, Glyma.07G044900, Glyma.07G045100, Glyma.07G046200, Glyma.07G049400, Glyma.07G054600, Glyma.07G059100, Glyma.07G073200, Glyma.07G082200, Glyma.07G089900, Glyma.07G099900, Glyma.07G102500, Glyma.07G111500, Glyma.07G113600, Glyma.07G118800, Glyma.07G125400, Glyma.07G139300, Glyma.07G143800, Glyma.07G152500, Glyma.07G154200, Glyma.07G154800, Glyma.07G163400, Glyma.07G167700, Glyma.07G172000, Glyma.07G178800,
Glyma.07G181600, Glyma.07G182000, Glyma.07G183900, Glyma.07G184800, Glyma.07G190700, Glyma.07G193400, Glyma.07G196100, Glyma.07G198800, Glyma.07G199500, Glyma.07G211000, Glyma.07G213800, Glyma.07G218900, Glyma.07G222900, Glyma.07G225900, Glyma.07G237700, Glyma.07G240600, Glyma.07G240900, Glyma.07G242600, Glyma.07G242700, Glyma.07G244800, Glyma.07G245300, Glyma.07G248600, Glyma.07G254900, Glyma.07G255900, Glyma.07G265900,
Glyma.07G268300, Glyma.07G268400, Glyma.07G269400, Glyma.07G271200, Glyma.08G005300, Glyma.08G018700, Glyma.08G024100, Glyma.08G028300, Glyma.08G030400, Glyma.08G031200, Glyma.08G036900, Glyma.08G040000, Glyma.08G043000, Glyma.08G048900, Glyma.08G058600, Glyma.08G071300, Glyma.08G076700, Glyma.08G082600, Glyma.08G091900, Glyma.08G092500, Glyma.08G095100, Glyma.08G101200, Glyma.08G103900, Glyma.08G104300, Glyma.08G111200,
Glyma.08G114400, Glyma.08G114500, Glyma.08G119300, Glyma.08G123200, Glyma.08G124600, Glyma.08G127700, Glyma.08G131300, Glyma.08G137700, Glyma.08G140200, Glyma.08G142400, Glyma.08G142800, Glyma.08G158600, Glyma.08G159600, Glyma.08G163100, Glyma.08G163300, Glyma.08G167500, Glyma.08G170800, Glyma.08G170900, Glyma.08G171100, Glyma.08G171200, Glyma.08G171400, Glyma.08G174300, Glyma.08G176900, Glyma.08G187400, Glyma.08G201300,
Glyma.08G205700, Glyma.08G211200, Glyma.08G211600, Glyma.08G219200, Glyma.08G224400, Glyma.08G233700, Glyma.08G235600, Glyma.08G239400, Glyma.08G241000, Glyma.08G241300, Glyma.08G244100, Glyma.08G246400, Glyma.08G250500, Glyma.08G253000, Glyma.08G253500, Glyma.08G253600, Glyma.08G256900, Glyma.08G263800, Glyma.08G267400, Glyma.08G269000, Glyma.08G281600, Glyma.08G285100, Glyma.08G288100, Glyma.08G288500, Glyma.08G288900,
Glyma.08G292800, Glyma.08G296500, Glyma.08G299100, Glyma.08G303800, Glyma.08G306600, Glyma.08G310000, Glyma.08G324700, Glyma.08G324800, Glyma.08G327000, Glyma.08G332700, Glyma.08G337100, Glyma.08G340700, Glyma.08G345500, Glyma.08G346600, Glyma.08G351000, Glyma.08G360500, Glyma.08G364100, Glyma.09G003700, Glyma.09G008600, Glyma.09G010700, Glyma.09G012600, Glyma.09G014100, Glyma.09G017400, Glyma.09G018900, Glyma.09G025700,
Glyma.09G026800, Glyma.09G032900, Glyma.09G051400, Glyma.09G060800, Glyma.09G061700, Glyma.09G067600, Glyma.09G070900, Glyma.09G076000, Glyma.09G089200, Glyma.09G091600, Glyma.09G091900, Glyma.09G093400, Glyma.09G098100, Glyma.09G099200, Glyma.09G099500, Glyma.09G110400, Glyma.09G112100, Glyma.09G119800, Glyma.09G124000, Glyma.09G127600, Glyma.09G130400, Glyma.09G132100, Glyma.09G134500, Glyma.09G136200, Glyma.09G137200,
Glyma.09G142100, Glyma.09G144900, Glyma.09G151900, Glyma.09G152100, Glyma.09G155900, Glyma.09G161300, Glyma.09G165300, Glyma.09G168000, Glyma.09G175500, Glyma.09G177500, Glyma.09G183600, Glyma.09G189200, Glyma.09G198800, Glyma.09G198900, Glyma.09G199100, Glyma.09G201300, Glyma.09G202800, Glyma.09G207900, Glyma.09G209700, Glyma.09G211300, Glyma.09G213000, Glyma.09G213300, Glyma.09G214300, Glyma.09G217800, Glyma.09G218900,
Glyma.09G219900, Glyma.09G220000, Glyma.09G220200, Glyma.09G220400, Glyma.09G221000, Glyma.09G221200, Glyma.09G225100, Glyma.09G234200, Glyma.09G236900, Glyma.09G249100, Glyma.09G250600, Glyma.09G252900, Glyma.09G253100, Glyma.09G268800, Glyma.09G273200, Glyma.09G273600, Glyma.09G274000, Glyma.09G274600, Glyma.09G276900, Glyma.09G277200, Glyma.09G279500, Glyma.09G281300, Glyma.09G282200, Glyma.10G002100, Glyma.10G007000,
Glyma.10G015800, Glyma.10G017500, Glyma.10G018000, Glyma.10G024200, Glyma.10G027200, Glyma.10G029400, Glyma.10G030700, Glyma.10G031800, Glyma.10G035700, Glyma.10G039100, Glyma.10G039200, Glyma.10G044000, Glyma.10G047800, Glyma.10G049800, Glyma.10G063200, Glyma.10G064500, Glyma.10G065000, Glyma.10G067000, Glyma.10G072600, Glyma.10G074900, Glyma.10G081000, Glyma.10G083800, Glyma.10G092100, Glyma.10G096500, Glyma.10G106200,
Glyma.10G108800, Glyma.10G110000, Glyma.10G112700, Glyma.10G114900, Glyma.10G122800, Glyma.10G124300, Glyma.10G124800, Glyma.10G125200, Glyma.10G126700, Glyma.10G141200, Glyma.10G147000, Glyma.10G147600, Glyma.10G147700, Glyma.10G151000, Glyma.10G154200, Glyma.10G158700, Glyma.10G162400, Glyma.10G163500, Glyma.10G165200, Glyma.10G172200, Glyma.10G172700, Glyma.10G174400, Glyma.10G176500, Glyma.10G178500, Glyma.10G178900,
Glyma.10G180300, Glyma.10G186000, Glyma.10G188500, Glyma.10G195200, Glyma.10G196200, Glyma.10G201100, Glyma.10G212900, Glyma.10G214900, Glyma.10G215200, Glyma.10G215300, Glyma.10G216900, Glyma.10G218800, Glyma.10G233100, Glyma.10G240200, Glyma.10G245300, Glyma.10G245700, Glyma.10G246300, Glyma.10G249500, Glyma.10G263000, Glyma.10G266300, Glyma.10G267000, Glyma.10G267200, Glyma.10G270700, Glyma.10G275100, Glyma.10G275500,
Glyma.10G276200, Glyma.10G280100, Glyma.10G283500, Glyma.10G286500, Glyma.10G292400, Glyma.10G292500, Glyma.10G297500, Glyma.11G005500, Glyma.11G014500, Glyma.11G014900, Glyma.11G015000, Glyma.11G016500, Glyma.11G016600, Glyma.11G017500, Glyma.11G030300, Glyma.11G032300, Glyma.11G033700, Glyma.11G036400, Glyma.11G037800, Glyma.11G039900, Glyma.11G043500, Glyma.11G043600, Glyma.11G044200, Glyma.11G045600, Glyma.11G047400,
Glyma.11G049200, Glyma.11G051600, Glyma.11G052300, Glyma.11G054300, Glyma.11G054700, Glyma.11G059500, Glyma.11G063100, Glyma.11G063700, Glyma.11G066000, Glyma.11G067900, Glyma.11G068900, Glyma.11G081000, Glyma.11G081500, Glyma.11G087100, Glyma.11G089900, Glyma.11G090800, Glyma.11G091400, Glyma.11G092600, Glyma.11G095600, Glyma.11G099700, Glyma.11G104100, Glyma.11G104200, Glyma.11G107200, Glyma.11G118100, Glyma.11G118300,
Glyma.11G120500, Glyma.11G121900, Glyma.11G122400, Glyma.11G122600, Glyma.11G123400, Glyma.11G124900, Glyma.11G127600, Glyma.11G129600, Glyma.11G130900, Glyma.11G133800, Glyma.11G139000, Glyma.11G141200, Glyma.11G143100, Glyma.11G144900, Glyma.11G146900, Glyma.11G149900, Glyma.11G152500, Glyma.11G154300, Glyma.11G163100, Glyma.11G163900, Glyma.11G166100, Glyma.11G171000, Glyma.11G179200, Glyma.11G185700, Glyma.11G187000,
Glyma.11G187100, Glyma.11G189400, Glyma.11G191900, Glyma.11G199100, Glyma.11G204100, Glyma.11G209900, Glyma.11G216400, Glyma.11G219500, Glyma.11G224800, Glyma.11G236500, Glyma.11G239800, Glyma.11G243000, Glyma.11G246700, Glyma.12G002700, Glyma.12G013400, Glyma.12G017000, Glyma.12G018900, Glyma.12G025600, Glyma.12G029100, Glyma.12G032300, Glyma.12G035600, Glyma.12G043700, Glyma.12G043900, Glyma.12G045600, Glyma.12G047300,
Glyma.12G049500, Glyma.12G054300, Glyma.12G055000, Glyma.12G055200, Glyma.12G058000, Glyma.12G058600, Glyma.12G061300, Glyma.12G066300, Glyma.12G073600, Glyma.12G076700, Glyma.12G082000, Glyma.12G084900, Glyma.12G085400, Glyma.12G086200, Glyma.12G097600, Glyma.12G101300, Glyma.12G101600, Glyma.12G105700, Glyma.12G106600, Glyma.12G119400, Glyma.12G122100, Glyma.12G125400, Glyma.12G129400, Glyma.12G132100, Glyma.12G139700,
Glyma.12G148100, Glyma.12G149500, Glyma.12G150500, Glyma.12G154100, Glyma.12G158700, Glyma.12G164000, Glyma.12G164300, Glyma.12G167300, Glyma.12G175700, Glyma.12G176300, Glyma.12G177600, Glyma.12G183600, Glyma.12G185700, Glyma.12G200000, Glyma.12G200700, Glyma.12G203000, Glyma.12G203200, Glyma.12G204000, Glyma.12G210400, Glyma.12G215900, Glyma.12G220500, Glyma.12G221500, Glyma.12G222900, Glyma.12G226100, Glyma.12G226400,
Glyma.12G230400, Glyma.12G237200, Glyma.12G238800, Glyma.13G003400, Glyma.13G008700, Glyma.13G008800, Glyma.13G008900, Glyma.13G018100, Glyma.13G027300, Glyma.13G028300, Glyma.13G030300, Glyma.13G036100, Glyma.13G038300, Glyma.13G043900, Glyma.13G048400, Glyma.13G049900, Glyma.13G057800, Glyma.13G058200, Glyma.13G066800, Glyma.13G067200, Glyma.13G078500, Glyma.13G081300, Glyma.13G081400, Glyma.13G083800, Glyma.13G097800,
Glyma.13G108900, Glyma.13G112400, Glyma.13G112800, Glyma.13G115500, Glyma.13G123500, Glyma.13G125600, Glyma.13G132500, Glyma.13G137300, Glyma.13G137900, Glyma.13G141400, Glyma.13G148600, Glyma.13G149800, Glyma.13G161500, Glyma.13G163400, Glyma.13G166000, Glyma.13G170100, Glyma.13G171900, Glyma.13G173100, Glyma.13G176400, Glyma.13G176500, Glyma.13G177600, Glyma.13G179800, Glyma.13G189500, Glyma.13G189600, Glyma.13G190900,
Glyma.13G193900, Glyma.13G209700, Glyma.13G211600, Glyma.13G212000, Glyma.13G212500, Glyma.13G219000, Glyma.13G223100, Glyma.13G231900, Glyma.13G233200, Glyma.13G236800, Glyma.13G237500, Glyma.13G238800, Glyma.13G240600, Glyma.13G242100, Glyma.13G244200, Glyma.13G245000, Glyma.13G245500, Glyma.13G246600, Glyma.13G254400, Glyma.13G254500, Glyma.13G254900, Glyma.13G256000, Glyma.13G258100, Glyma.13G272000, Glyma.13G274400,
Glyma.13G274800, Glyma.13G279900, Glyma.13G281000, Glyma.13G284100, Glyma.13G288800, Glyma.13G289100, Glyma.13G290900, Glyma.13G298600, Glyma.13G309900, Glyma.13G311000, Glyma.13G317400, Glyma.13G326100, Glyma.13G330400, Glyma.13G334500, Glyma.13G337300, Glyma.13G338200, Glyma.13G338500, Glyma.13G339800, Glyma.13G344600, Glyma.13G345300, Glyma.13G345400, Glyma.13G348200, Glyma.13G348700, Glyma.13G355400, Glyma.13G355800,
Glyma.13G357900, Glyma.13G358200, Glyma.13G360200, Glyma.13G369300, Glyma.13G370100, Glyma.13G371800, Glyma.14G001100, Glyma.14G003400, Glyma.14G010600, Glyma.14G013300, Glyma.14G013400, Glyma.14G022100, Glyma.14G025300, Glyma.14G029800, Glyma.14G032200, Glyma.14G033600, Glyma.14G041100, Glyma.14G041800, Glyma.14G042500, Glyma.14G045100, Glyma.14G048900, Glyma.14G053400, Glyma.14G057200, Glyma.14G059100, Glyma.14G061500,
Glyma.14G063400, Glyma.14G063800, Glyma.14G071300, Glyma.14G072800, Glyma.14G075700, Glyma.14G083000, Glyma.14G084500, Glyma.14G086000, Glyma.14G094600, Glyma.14G096300, Glyma.14G108400, Glyma.14G113400, Glyma.14G114700, Glyma.14G115900, Glyma.14G121400, Glyma.14G126300, Glyma.14G129600, Glyma.14G130800, Glyma.14G131300, Glyma.14G144600, Glyma.14G147800, Glyma.14G149700, Glyma.14G157800, Glyma.14G165000, Glyma.14G170300,
Glyma.14G170500, Glyma.14G170800, Glyma.14G171100, Glyma.14G173600, Glyma.14G176600, Glyma.14G179000, Glyma.14G182100, Glyma.14G183000, Glyma.14G183300, Glyma.14G186400, Glyma.14G188100, Glyma.14G189300, Glyma.14G192100, Glyma.14G193500, Glyma.14G195000, Glyma.14G200400, Glyma.14G201100, Glyma.14G205600, Glyma.14G206700, Glyma.15G009500, Glyma.15G010900, Glyma.15G015500, Glyma.15G018200, Glyma.15G018300, Glyma.15G021400,
Glyma.15G025000, Glyma.15G028900, Glyma.15G029000, Glyma.15G029700, Glyma.15G030200, Glyma.15G030300, Glyma.15G035300, Glyma.15G037900, Glyma.15G040100, Glyma.15G040300, Glyma.15G044500, Glyma.15G044900, Glyma.15G046100, Glyma.15G051400, Glyma.15G052000, Glyma.15G054600, Glyma.15G057200, Glyma.15G060200, Glyma.15G060300, Glyma.15G060700, Glyma.15G068700, Glyma.15G071000, Glyma.15G071300, Glyma.15G076000, Glyma.15G080700,
Glyma.15G083900, Glyma.15G088900, Glyma.15G095700, Glyma.15G098100, Glyma.15G100700, Glyma.15G105100, Glyma.15G105400, Glyma.15G108200, Glyma.15G113000, Glyma.15G114000, Glyma.15G115900, Glyma.15G131900, Glyma.15G136700, Glyma.15G136800, Glyma.15G137600, Glyma.15G138100, Glyma.15G138900, Glyma.15G141900, Glyma.15G151500, Glyma.15G157700, Glyma.15G159300, Glyma.15G160800, Glyma.15G162200, Glyma.15G167600, Glyma.15G168000,
Glyma.15G170900, Glyma.15G171100, Glyma.15G182500, Glyma.15G191200, Glyma.15G202000, Glyma.15G203700, Glyma.15G205900, Glyma.15G211400, Glyma.15G215900, Glyma.15G222700, Glyma.15G223300, Glyma.15G224300, Glyma.15G226600, Glyma.15G233700, Glyma.15G234200, Glyma.15G237000, Glyma.15G256000, Glyma.15G256100, Glyma.15G265500, Glyma.15G269800, Glyma.15G269900, Glyma.15G271700, Glyma.15G272400, Glyma.16G000700, Glyma.16G001000,
Glyma.16G014400, Glyma.16G017400, Glyma.16G018500, Glyma.16G021700, Glyma.16G025200, Glyma.16G034200, Glyma.16G037800, Glyma.16G038900, Glyma.16G044800, Glyma.16G054300, Glyma.16G055700, Glyma.16G066200, Glyma.16G070300, Glyma.16G072600, Glyma.16G074700, Glyma.16G076100, Glyma.16G079900, Glyma.16G080700, Glyma.16G081100, Glyma.16G089000, Glyma.16G089500, Glyma.16G093400, Glyma.16G103500, Glyma.16G104500, Glyma.16G120100,
Glyma.16G121400, Glyma.16G123800, Glyma.16G123900, Glyma.16G125400, Glyma.16G128400, Glyma.16G133400, Glyma.16G135400, Glyma.16G140000, Glyma.16G142200, Glyma.16G142600, Glyma.16G143100, Glyma.16G143400, Glyma.16G144200, Glyma.16G144300, Glyma.16G145900, Glyma.16G146300, Glyma.16G149000, Glyma.16G151800, Glyma.16G160800, Glyma.16G165800, Glyma.16G175700, Glyma.16G186000, Glyma.16G189000, Glyma.16G195000, Glyma.16G195600,
Glyma.16G201500, Glyma.16G201600, Glyma.16G202400, Glyma.16G204400, Glyma.16G204600, Glyma.16G211700, Glyma.16G217800, Glyma.16G220000, Glyma.16G221100, Glyma.16G221600, Glyma.17G016300, Glyma.17G028700, Glyma.17G029000, Glyma.17G029100, Glyma.17G031100, Glyma.17G031500, Glyma.17G031600, Glyma.17G032800, Glyma.17G034100, Glyma.17G034400, Glyma.17G037100, Glyma.17G040500, Glyma.17G042400, Glyma.17G044300, Glyma.17G047100,
Glyma.17G047300, Glyma.17G048300, Glyma.17G057500, Glyma.17G064100, Glyma.17G064300, Glyma.17G070000, Glyma.17G075700, Glyma.17G077100, Glyma.17G078600, Glyma.17G090100, Glyma.17G091900, Glyma.17G095300, Glyma.17G098100, Glyma.17G107500, Glyma.17G107800, Glyma.17G117100, Glyma.17G119000, Glyma.17G120500, Glyma.17G130700, Glyma.17G132000, Glyma.17G133200, Glyma.17G141100, Glyma.17G144100, Glyma.17G146300, Glyma.17G150600,
Glyma.17G154500, Glyma.17G163700, Glyma.17G165500, Glyma.17G170900, Glyma.17G171100, Glyma.17G177700, Glyma.17G178800, Glyma.17G179900, Glyma.17G186700, Glyma.17G187900, Glyma.17G194200, Glyma.17G199700, Glyma.17G202600, Glyma.17G202700, Glyma.17G204300, Glyma.17G208000, Glyma.17G209600, Glyma.17G211500, Glyma.17G211900, Glyma.17G213700, Glyma.17G215400, Glyma.17G220500, Glyma.17G222400, Glyma.17G223300, Glyma.17G229700,
Glyma.17G230500, Glyma.17G250700, Glyma.17G254600, Glyma.17G254900, Glyma.17G256100, Glyma.17G261300, Glyma.18G010500, Glyma.18G010600, Glyma.18G012500, Glyma.18G014100, Glyma.18G015200, Glyma.18G021600, Glyma.18G025100, Glyma.18G029600, Glyma.18G034200, Glyma.18G051200, Glyma.18G069900, Glyma.18G070000, Glyma.18G070100, Glyma.18G071200, Glyma.18G074000, Glyma.18G074300, Glyma.18G075900, Glyma.18G077700, Glyma.18G079000,
Glyma.18G084100, Glyma.18G085900, Glyma.18G088600, Glyma.18G088900, Glyma.18G090500, Glyma.18G093300, Glyma.18G111600, Glyma.18G119100, Glyma.18G126900, Glyma.18G129500, Glyma.18G132000, Glyma.18G137600, Glyma.18G137900, Glyma.18G157800, Glyma.18G159400, Glyma.18G172300, Glyma.18G172800, Glyma.18G177100, Glyma.18G179600, Glyma.18G189900, Glyma.18G198100, Glyma.18G198200, Glyma.18G199300, Glyma.18G208000, Glyma.18G208700,
Glyma.18G210100, Glyma.18G211900, Glyma.18G212300, Glyma.18G213200, Glyma.18G221300, Glyma.18G221400, Glyma.18G223800, Glyma.18G225700, Glyma.18G239800, Glyma.18G241900, Glyma.18G247700, Glyma.18G256400, Glyma.18G261400, Glyma.18G262000, Glyma.18G263600, Glyma.18G264200, Glyma.18G264600, Glyma.18G267200, Glyma.18G274900, Glyma.18G275900, Glyma.18G280100, Glyma.18G285100, Glyma.18G288600, Glyma.18G297700, Glyma.18G301000,
Glyma.19G005000, Glyma.19G011400, Glyma.19G020500, Glyma.19G021000, Glyma.19G026400, Glyma.19G028400, Glyma.19G029500, Glyma.19G034600, Glyma.19G044000, Glyma.19G047700, Glyma.19G051400, Glyma.19G052100, Glyma.19G054100, Glyma.19G054200, Glyma.19G059900, Glyma.19G062000, Glyma.19G065300, Glyma.19G072800, Glyma.19G075800, Glyma.19G076400, Glyma.19G078100, Glyma.19G078700, Glyma.19G080600, Glyma.19G084600, Glyma.19G099700,
Glyma.19G099800, Glyma.19G104400, Glyma.19G104900, Glyma.19G108000, Glyma.19G108500, Glyma.19G110900, Glyma.19G111200, Glyma.19G113400, Glyma.19G113700, Glyma.19G114800, Glyma.19G115100, Glyma.19G115900, Glyma.19G118900, Glyma.19G129600, Glyma.19G130300, Glyma.19G135200, Glyma.19G136200, Glyma.19G138400, Glyma.19G138600, Glyma.19G143700, Glyma.19G147200, Glyma.19G148600, Glyma.19G150500, Glyma.19G152400, Glyma.19G153900,
Glyma.19G154100, Glyma.19G154800, Glyma.19G161400, Glyma.19G163200, Glyma.19G164800, Glyma.19G166500, Glyma.19G166600, Glyma.19G167400, Glyma.19G174200, Glyma.19G176300, Glyma.19G176500, Glyma.19G180600, Glyma.19G182200, Glyma.19G186500, Glyma.19G187200, Glyma.19G188200, Glyma.19G189400, Glyma.19G190400, Glyma.19G191700, Glyma.19G192400, Glyma.19G195000, Glyma.19G201400, Glyma.19G203500, Glyma.19G208400, Glyma.19G210200,
Glyma.19G210300, Glyma.19G211400, Glyma.19G211500, Glyma.19G211600, Glyma.19G213100, Glyma.19G214900, Glyma.19G217000, Glyma.19G219100, Glyma.19G221000, Glyma.19G223700, Glyma.19G224100, Glyma.19G224500, Glyma.19G225800, Glyma.19G232000, Glyma.19G232300, Glyma.19G233400, Glyma.19G234000, Glyma.19G236100, Glyma.19G236500, Glyma.19G242800, Glyma.19G245600, Glyma.19G248600, Glyma.19G251000, Glyma.19G252300, Glyma.19G259400,
Glyma.19G260400, Glyma.20G004300, Glyma.20G008400, Glyma.20G017100, Glyma.20G018900, Glyma.20G020600, Glyma.20G020700, Glyma.20G039600, Glyma.20G045500, Glyma.20G046700, Glyma.20G051600, Glyma.20G063800, Glyma.20G064000, Glyma.20G067700, Glyma.20G067800, Glyma.20G072600, Glyma.20G076800, Glyma.20G090300, Glyma.20G101400, Glyma.20G104400, Glyma.20G114700, Glyma.20G116000, Glyma.20G120500, Glyma.20G123600, Glyma.20G127500,
Glyma.20G128100, Glyma.20G129300, Glyma.20G129600, Glyma.20G139200, Glyma.20G140400, Glyma.20G149300, Glyma.20G158300, Glyma.20G159200, Glyma.20G162200, Glyma.20G164800, Glyma.20G165200, Glyma.20G166400, Glyma.20G170500, Glyma.20G172500, Glyma.20G189400, Glyma.20G194000, Glyma.20G194100, Glyma.20G194700, Glyma.20G194900, Glyma.20G203900, Glyma.20G207100, Glyma.20G207400, Glyma.20G211600, Glyma.20G225700, Glyma.20G226100,
Glyma.20G229900, Glyma.20G233000, Glyma.20G233600, Glyma.20G237200, Glyma.20G239000, Glyma.20G240200, Glyma.20G240800, Glyma.20G240900, Glyma.20G249100, Glyma.U000700, Glyma.U007500, Glyma.U009600, Glyma.U011900, Glyma.U015700, Glyma.U018300, Glyma.U021200, Glyma.U023000, Glyma.U025900, Glyma.U026100, Glyma.U038400, Glyma.U038500, Glyma.U043500, Glyma.U044200, Glyma.U045300
